One subsystem of EMBL GEMs Streptomyces griseochromogenes ATCC 14511, a genome-scale metabolic model of Streptomyces griseochromogenes ATCC 14511: 4 reactions and 3 genes.
The model file names no subsystems; reactions are grouped by the subsystem or pathway that their identifiers have in BiGG, VMH, KEGG or MetaCyc, so a group may be only a fragment of its pathway.

- CTP + H+ + H2O => Ammonium + UTP in the cytosol. DCTP deaminase (EC 3.5.4.13), encoded by WP_067299435.1.
- Cytidine + ITP => CMP + H+ + IDP in the cytosol. ITP:cytidine 5'-phosphotransferase (EC 2.7.1.48), encoded by WP_067305382.1.
- DUMP + H+ + 5,10-Methylenetetrahydrofolate + NADPH => DTMP + NADP+ + 5,6,7,8-Tetrahydrofolate in the cytosol. Thymidylate synthase (FAD dependent) (EC 2.1.1.148), encoded by WP_067301631.1.
- ITP + Uridine => H+ + IDP + UMP in the cytosol. Uridine kinase (ITP:Uridine) (EC 2.7.1.48), encoded by WP_067305382.1.

Subsystem: Pyrimidine metabolism